L-valine degradation in Paracoccus alkanivorans

Class: Amino-acid degradation. Proteins placed by automatic annotation (unreviewed entries).

Member: 3-hydroxyisobutyrate dehydrogenase (EC 1.1.1.31). Genes: mmsB (C9E81_19585, A0A3M0M2U5)
  3-hydroxy-2-methylpropanoate + NAD(+) = 2-methyl-3-oxopropanoate + NADH + H(+) [RHEA:17681]
